Organism: Gluconobacter morbifer G707. Proteins placed by automatic annotation (unreviewed entries).

Sub-pathway: 1-deoxy-D-xylulose 5-phosphate from D-glyceraldehyde 3-phosphate and pyruvate
Step 1 of 1: 1-deoxy-D-xylulose-5-phosphate synthase (EC 2.2.1.7). Genes: dxs (GMO_20780, G6XKR2)
  D-glyceraldehyde 3-phosphate + pyruvate + H(+) = 1-deoxy-D-xylulose 5-phosphate + CO2 [RHEA:12605]

Pathway: 1-deoxy-D-xylulose 5-phosphate biosynthesis (metabolic intermediate biosynthesis) in Gluconobacter morbifer G707.
